1,6-anhydro-N-acetylmuramate degradation in Roseobacter litoralis Och 149

Class: Amino-sugar metabolism. Proteins placed by automatic annotation (unreviewed entries).

Member: anhydro-N-acetylmuramic acid kinase (EC 2.7.1.170). Genes: anmK (RLO149_c023740, F7ZBF8)
  1,6-anhydro-N-acetyl-beta-muramate + ATP + H2O = N-acetyl-D-muramate 6-phosphate + ADP + H(+) [RHEA:24952]
